A KEGG organism pathway
Organism: Methylobacterium durans (Prokaryotes > Bacteria > Alphaproteobacteria > Methylobacterium)
Derived from the reference map by orthology, which does not show that the pathway is active here.

Reaction sequence 1:
Step 1: D-Glucose 1-phosphate => dTDP-glucose. dTTP + D-Glucose 1-phosphate <=> Diphosphate + dTDP-glucose (R02328, EC 2.7.7.24). Catalysed by glucose-1-phosphate thymidylyltransferase: rfbA (DK389_12210).
Step 2: dTDP-glucose => dTDP-4-oxo-6-deoxy-D-glucose. dTDP-glucose <=> dTDP-4-oxo-6-deoxy-D-glucose + H2O (R06513, EC 4.2.1.46). Catalysed by dTDP-glucose 4,6-dehydratase: rfbB (DK389_12220).
Step 3: dTDP-4-oxo-6-deoxy-D-glucose <=> dTDP-4-dehydro-beta-L-rhamnose (R06514, EC 5.1.3.13). Catalysed by dTDP-4-dehydrorhamnose 3,5-epimerase: rfbC (DK389_12225).
Step 4: dTDP-4-dehydro-beta-L-rhamnose => dTDP-L-rhamnose. dTDP-L-rhamnose + NADP+ <=> dTDP-4-dehydro-beta-L-rhamnose + NADPH + H+ (R02777, EC 1.1.1.133). Catalysed by dTDP-4-dehydrorhamnose reductase: rfbD (DK389_12215).

Further reactions:
  D-Glucose 1-phosphate <=> D-Glucose 6-phosphate (R08639, EC 5.4.2.2). Catalysed by phosphoglucomutase: DK389_07750; phosphomannomutase / phosphoglucomutase: DK389_31625.
  D-Glucose 6-phosphate <=> 1D-myo-Inositol 3-phosphate (R07324, EC 5.5.1.4). Catalysed by myo-inositol-1-phosphate synthase: DK389_00055, DK389_31765.
  1D-myo-Inositol 3-phosphate => myo-Inositol. 1D-myo-Inositol 3-phosphate + H2O <=> myo-Inositol + Orthophosphate (R01187, EC 3.1.3.25). Catalysed by myo-inositol-1(or 4)-monophosphatase: DK389_15220, DK389_18505.
  D-Glucose => D-Glucose 6-phosphate. ATP + D-Glucose <=> ADP + D-Glucose 6-phosphate (R00299, EC 2.7.1.2). Catalysed by glucokinase: glk (DK389_23300), glk (DK389_21840).

Compounds on the reference map, across all species:
D-Glucose; D-Glucose 6-phosphate; D-Glucose 1-phosphate; myo-Inositol; Streptomycin; dTDP-4-dehydro-beta-L-rhamnose; 2,4,6/3,5-Pentahydroxycyclohexanone; dTDP-glucose; Streptidine 6-phosphate; Streptomycin 6-phosphate; 1-Amino-1-deoxy-scyllo-inositol; Dihydrostreptomycin 6-phosphate; 1-Amino-1-deoxy-scyllo-inositol 4-phosphate; 1-Guanidino-1-deoxy-scyllo-inositol 4-phosphate; 1D-1-Guanidino-3-amino-1,3-dideoxy-scyllo-inositol; dTDP-L-rhamnose; dTDP-L-dihydrostreptose; 1D-myo-Inositol 3-phosphate; 1-Guanidino-1-deoxy-scyllo-inositol; 1D-1-Guanidino-1-deoxy-3-dehydro-scyllo-inositol; O-(1->4)-alpha-L-Dihydrostreptosyl-streptidine 6-phosphate; NDP-N-methyl-L-glucosamine; N1-Amidinostreptamine 6-phosphate; dTDP-4-oxo-6-deoxy-D-glucose

This pathway is Streptomycin biosynthesis - Methylobacterium durans.
KEGG pathway mets00521
Class: Metabolism > Biosynthesis of other secondary metabolites

Streptomycin is an aminocyclitol-aminoglycoside antibiotic produced by Streptomyces griseus. Streptomycin consists of aminocyclitol (streptidine), 6-deoxyhexose (streptose), and N-methyl-L-glucosamine moieties, which are formed by independent biosynthetic pathways. All of the moieties are derived from D-glucose. The streptidine moiety is synthesized via myo-inositol, which is then oxidized at C-1 and transaminated to give scyllo-inosamine. After phosphorylation, the compound is transamidinated by arginine. The same procedure is repeated at the C-3 position. The streptose moiety is made from D-glucose via a dTDP-glucose pathway. The exact biosynthetic route for the N-methyl-L-glucosamine moiety is unknown, though the biosynthetic gene cluster have been proposed.

Modules complete in this genome:
  dTDP-L-Rha biosynthesis, Glc-1P => dTDP-L-Rha (M00793)

Related pathways:
  Polyketide sugar unit biosynthesis
